Glutathione metabolism - Kaustia mangrovi
KEGG pathway kmn00480
Organism: Kaustia mangrovi (Prokaryotes > Bacteria > Alphaproteobacteria > Kaustia)
Projected from a reference pathway through KEGG orthologs, so not all of it need apply to this organism.
Class: Metabolism > Metabolism of other amino acids

[Glutathione biosynthesis, glutamate => glutathione (module M00118, complete in this genome)]
(1) L-Glutamate => gamma-L-Glutamyl-L-cysteine. ATP + L-Glutamate + L-Cysteine <=> ADP + Orthophosphate + gamma-L-Glutamyl-L-cysteine (R00894, EC 6.3.2.2). Catalysed by glutamate---cysteine ligase: HW532_05165; glutamate---cysteine ligase / carboxylate-amine ligase: HW532_20505.
(2) gamma-L-Glutamyl-L-cysteine => Glutathione. ATP + gamma-L-Glutamyl-L-cysteine + Glycine <=> ADP + Orthophosphate + Glutathione (R00497, EC 6.3.2.3). Catalysed by glutathione synthase: gshB (HW532_12345).

[Further reactions]
* 5-Oxoproline => L-Glutamate. ATP + 5-Oxoproline + 2 H2O <=> ADP + Orthophosphate + L-Glutamate (R00251, EC 3.5.2.9). Catalysed by 5-oxoprolinase (ATP-hydrolysing): HW532_20525; 5-oxoprolinase (ATP-hydrolysing) subunit A: HW532_16140; 5-oxoprolinase (ATP-hydrolysing) subunit C: HW532_16090.
* NADPH + Glutathione disulfide => NADP+ + Glutathione. 2 Glutathione + NADP+ <=> Glutathione disulfide + NADPH + H+ (R00115, EC 1.8.1.7). Catalysed by glutathione reductase (NADPH): gor (HW532_20360).
* Glutathione => Cys-Gly + L-Glutamate. Glutathione + H2O <=> Cys-Gly + L-Glutamate (R00494, EC 3.4.19.13). Catalysed by gamma-glutamyltranspeptidase / glutathione hydrolase: ggt (HW532_02915), ggt (HW532_05935), HW532_07400, ggt (HW532_10090), ggt (HW532_12895), HW532_13780, HW532_19330.
* Cys-Gly => Glycine + L-Cysteine. Cys-Gly + H2O <=> L-Cysteine + Glycine (R00899, EC 3.4.11.1, 3.4.11.2). Catalysed by leucyl aminopeptidase: HW532_14890, HW532_19630; aminopeptidase N: pepN (HW532_04085).
* Glutathione + L-Amino acid => (5-L-Glutamyl)-L-amino acid + Cys-Gly. Glutathione + L-Amino acid <=> Cys-Gly + (5-L-Glutamyl)-L-amino acid (R01262, EC 2.3.2.2). Catalysed by gamma-glutamyltranspeptidase / glutathione hydrolase: ggt, HW532_07400, HW532_13780, HW532_19330.
* RX + Glutathione => R-S-Glutathione. RX + Glutathione <=> Halide + R-S-Glutathione (R03522, EC 2.5.1.18). Catalysed by glutathione S-transferase: HW532_02400, HW532_02925, HW532_03580, HW532_03825, HW532_07640, HW532_13035, HW532_15105, HW532_18180, HW532_18185, HW532_20520, HW532_21350.
* R-S-Glutathione => R-S-Cysteinylglycine + L-Glutamate. R-S-Glutathione + H2O <=> R-S-Cysteinylglycine + L-Glutamate (R03916, EC 2.3.2.2). Catalysed by gamma-glutamyltranspeptidase / glutathione hydrolase: ggt, HW532_07400, HW532_13780, HW532_19330.
* R-S-Cysteinylglycine => S-Substituted L-cysteine + Glycine. R-S-Cysteinylglycine + H2O <=> S-Substituted L-cysteine + Glycine (R04951, EC 3.4.11.1, 3.4.11.2). Catalysed by leucyl aminopeptidase: HW532_14890, HW532_19630; aminopeptidase N: pepN.
* Glutathione <=> Cys-Gly + 5-Oxoproline (R11861, EC 4.3.2.7). Catalysed by glutathione-specific gamma-glutamylcyclotransferase: HW532_05985.
* Glutathione => Glutathione disulfide. 2 Glutathione + ROOH <=> Glutathione disulfide + H2O + ROH (R12578, EC 1.11.1.27). Catalysed by glutaredoxin/glutathione-dependent peroxiredoxin: HW532_05065.
* NADP+ => NADPH. Isocitrate + NADP+ <=> 2-Oxoglutarate + CO2 + NADPH + H+ (R00267, EC 1.1.1.42). Catalysed by isocitrate dehydrogenase: HW532_21830.
* NADP+ => NADPH. beta-D-Glucose 6-phosphate + NADP+ <=> D-Glucono-1,5-lactone 6-phosphate + NADPH + H+ (R02736, EC 1.1.1.363, 1.1.1.49). Catalysed by glucose-6-phosphate 1-dehydrogenase: zwf (HW532_13120).
* L-Ornithine => Putrescine. L-Ornithine <=> Putrescine + CO2 (R00670, EC 4.1.1.17). Catalysed by ornithine decarboxylase: HW532_00575.
* Putrescine => Spermidine. S-Adenosylmethioninamine + Putrescine <=> 5'-Methylthioadenosine + Spermidine (R01920, EC 2.5.1.16). Catalysed by spermidine synthase: speE (HW532_19725).
* Cadaverine => Aminopropylcadaverine. S-Adenosylmethioninamine + Cadaverine <=> 5'-Methylthioadenosine + Aminopropylcadaverine (R08359, EC 2.5.1.16). Catalysed by spermidine synthase: speE.

[Modules complete in this genome]
* Glutathione biosynthesis, glutamate => glutathione (M00118)
